Organism: Rattus norvegicus (translated from human by orthology)

Regulation collected from pathway and interaction resources:
1. A6HQI1 activates [this gene product] [HPRD, Wang; PMID 11741887]
2. Signalling regulators without a cited paper, each activates [this gene product]: Acvrl1, Jun, Pth [Wang]
3. Signalling regulators without a cited paper, each inhibits [this gene product]: Fosl1, Txlng [Wang]
4. Runx2 represses transcription of [this gene product] [ExTRI, GEREDB, NTNU.Curated; PMID 19306294, 19896523]
5. Esr1 induces transcription of [this gene product] [ExTRI, NTNU.Curated; PMID 8319825]
6. Fosl1 (Fos-related antigen 1) induces transcription of [this gene product] [ExTRI, NTNU.Curated; PMID 19419315]
7. Jun (Transcription factor Jun) induces transcription of [this gene product] [RegNetwork, TRED, TRRUST, DoRothEA confidence A; PMID 11425864]

Target: Mgp
Identifier: F7FN71